Organism: Nibribacter ruber. Proteins placed by automatic annotation (unreviewed entries).

Sub-pathway: phenylpyruvate from prephenate
Step 1 of 1: prephenate dehydratase (EC 4.2.1.51). Genes: GU926_03760 (A0A6P1P0R0)
  prephenate + H(+) = 3-phenylpyruvate + CO2 + H2O [RHEA:21648]

Pathway: L-phenylalanine biosynthesis (amino-acid biosynthesis) in Nibribacter ruber.
